A KEGG organism pathway
Organism: Acinetobacter bouvetii (Prokaryotes > Bacteria > other Gammaproteobacteria > Acinetobacter)
The steps and any description are KEGG's general ones. This genome's genes are matched to them by orthology.

## Reaction sequence 1
1. L-Glutamate => L-Glutamyl-tRNA(Glu). tRNA(Glu) + L-Glutamate + ATP <=> L-Glutamyl-tRNA(Glu) + Diphosphate + AMP (R05578, EC 6.1.1.17). Catalysed by glutamyl-tRNA synthetase: gltX (ACBO_02710).
2. L-Glutamyl-tRNA(Glu) => (S)-4-Amino-5-oxopentanoate. L-Glutamyl-tRNA(Glu) + NADPH + H+ <=> (S)-4-Amino-5-oxopentanoate + tRNA(Glu) + NADP+ (R04109, EC 1.2.1.70). Catalysed by glutamyl-tRNA reductase: hemA (ACBO_08790).
3. (S)-4-Amino-5-oxopentanoate => 5-Aminolevulinate. 5-Aminolevulinate <=> (S)-4-Amino-5-oxopentanoate (R02272, EC 5.4.3.8). Catalysed by glutamate-1-semialdehyde 2,1-aminomutase: hemL (ACBO_12850).
4. 5-Aminolevulinate => Porphobilinogen. 2 5-Aminolevulinate <=> Porphobilinogen + 2 H2O (R00036, EC 4.2.1.24). Catalysed by porphobilinogen synthase: hemB (ACBO_07610).
5. Porphobilinogen => Hydroxymethylbilane. 4 Porphobilinogen + H2O <=> Hydroxymethylbilane + 4 Ammonia (R00084, EC 2.5.1.61). Catalysed by hydroxymethylbilane synthase: hemC (ACBO_28780).
6. Hydroxymethylbilane => Uroporphyrinogen III. Hydroxymethylbilane <=> Uroporphyrinogen III + H2O (R03165, EC 4.2.1.75). Catalysed by uroporphyrinogen-III synthase: hemD (ACBO_28770).
7. Uroporphyrinogen III => Coproporphyrinogen III. Uroporphyrinogen III <=> Coproporphyrinogen III + 4 CO2 (R03197, EC 4.1.1.37). Catalysed by uroporphyrinogen decarboxylase: hemE (ACBO_09270).
8. Coproporphyrinogen III => Protoporphyrinogen IX. Coproporphyrinogen III + Oxygen <=> Protoporphyrinogen IX + 2 CO2 + 2 H2O (R03220, EC 1.3.3.3). Catalysed by coproporphyrinogen III oxidase: hemF (ACBO_03590). Alternatively: Coproporphyrinogen III + 2 S-Adenosyl-L-methionine <=> Protoporphyrinogen IX + 2 CO2 + 2 L-Methionine + 2 5'-Deoxyadenosine (R06895, EC 1.3.98.3). Catalysed by oxygen-independent coproporphyrinogen III oxidase: hemN (ACBO_03600).
9. Protoporphyrinogen IX => Protoporphyrin. Protoporphyrinogen IX + 3 Acceptor <=> Protoporphyrin + 3 Reduced acceptor (R12605, EC 1.3.99.-). Catalysed by protoporphyrinogen IX oxidase: ACBO_07140.
10. Protoporphyrin => Heme. Protoporphyrin + Fe2+ <=> Heme + 2 H+ (R00310, EC 4.98.1.1). Catalysed by protoporphyrin/coproporphyrin ferrochelatase: hemH (ACBO_28010).

## Reaction sequence 2
1. L-Glutamyl-tRNA(Glu) => (S)-4-Amino-5-oxopentanoate. Reaction R04109 (hemA), as in step 2 of reaction sequence 1.
2. (S)-4-Amino-5-oxopentanoate => 5-Aminolevulinate. Reaction R02272 (hemL), as in step 3 of reaction sequence 1.
3. 5-Aminolevulinate => Porphobilinogen. Reaction R00036 (hemB), as in step 4 of reaction sequence 1.
4. Porphobilinogen => Hydroxymethylbilane. Reaction R00084 (hemC), as in step 5 of reaction sequence 1.
5. Hydroxymethylbilane => Uroporphyrinogen III. Reaction R03165 (hemD), as in step 6 of reaction sequence 1.
6. Uroporphyrinogen III => Precorrin 2. 2 S-Adenosyl-L-methionine + Uroporphyrinogen III <=> 2 S-Adenosyl-L-homocysteine + Precorrin 2 (R03194, EC 2.1.1.107). Catalysed by uroporphyrin-III C-methyltransferase / precorrin-2 dehydrogenase / sirohydrochlorin ferrochelatase: cysG (ACBO_08490).
7. Precorrin 2 => Sirohydrochlorin. Precorrin 2 + NAD+ <=> Sirohydrochlorin + NADH + H+ (R03947, EC 1.3.1.76). Catalysed by uroporphyrin-III C-methyltransferase / precorrin-2 dehydrogenase / sirohydrochlorin ferrochelatase: cysG.
8. Sirohydrochlorin => Siroheme. Siroheme + 2 H+ <=> Fe2+ + Sirohydrochlorin (R02864, EC 4.99.1.4). Catalysed by uroporphyrin-III C-methyltransferase / precorrin-2 dehydrogenase / sirohydrochlorin ferrochelatase: cysG.

## Reaction sequence 3 (genes listed for only part of it)
1. Cob(II)yrinate a,c diamide => Adenosyl cobyrinate a,c diamide. 2 ATP + 2 Cob(II)yrinate a,c diamide + [Reduced NADPH---hemoprotein reductase] <=> 2 Triphosphate + 2 Adenosyl cobyrinate a,c diamide + [Oxidized NADPH---hemoprotein reductase] (R12184, EC 2.5.1.17). Catalysed by cob(I)alamin adenosyltransferase: ACBO_06030.
2. Adenosyl cobyrinate a,c diamide => Adenosyl cobyrinate hexaamide. Reaction R05225. No gene is listed for this step.
3. Adenosyl cobyrinate hexaamide => Adenosyl cobinamide. Reaction R07302. No gene is listed for this step.
4. Adenosyl cobinamide => Adenosyl cobinamide phosphate. Adenosyl cobinamide + ATP <=> Adenosyl cobinamide phosphate + ADP (R05221, EC 2.7.1.156). Catalysed by adenosylcobinamide kinase / adenosylcobinamide-phosphate guanylyltransferase: cobU (ACBO_17240). Alternatively: Adenosyl cobinamide + GTP <=> Adenosyl cobinamide phosphate + GDP (R06558, EC 2.7.1.156). Catalysed by adenosylcobinamide kinase / adenosylcobinamide-phosphate guanylyltransferase: cobU.
5. Adenosyl cobinamide phosphate => Adenosine-GDP-cobinamide. Adenosyl cobinamide phosphate + GTP <=> Adenosine-GDP-cobinamide + Diphosphate (R05222, EC 2.7.7.62). Catalysed by adenosylcobinamide kinase / adenosylcobinamide-phosphate guanylyltransferase: cobU.
6. New starting compound: Dimethylbenzimidazole => N1-(5-Phospho-alpha-D-ribosyl)-5,6-dimethylbenzimidazole. Nicotinate D-ribonucleotide + Dimethylbenzimidazole <=> Nicotinate + N1-(5-Phospho-alpha-D-ribosyl)-5,6-dimethylbenzimidazole + H+ (R04148, EC 2.4.2.21). Catalysed by nicotinate-nucleotide--dimethylbenzimidazole phosphoribosyltransferase: cobT (ACBO_17230).
7. N1-(5-Phospho-alpha-D-ribosyl)-5,6-dimethylbenzimidazole => alpha-Ribazole. N1-(5-Phospho-alpha-D-ribosyl)-5,6-dimethylbenzimidazole + H2O <=> alpha-Ribazole + Orthophosphate (R04594, EC 3.1.3.73). Catalysed by alpha-ribazole phosphatase: cobC (ACBO_17220).
8. Adenosine-GDP-cobinamide + alpha-Ribazole => Cobamide coenzyme. Cobamide coenzyme + GMP <=> Adenosine-GDP-cobinamide + alpha-Ribazole (R05223, EC 2.7.8.26). Catalysed by adenosylcobinamide-GDP ribazoletransferase: cobS (ACBO_17210).

## Further reactions
Coproporphyrin III => Fe-coproporphyrin III. Fe-coproporphyrin III + 2 H+ <=> Coproporphyrin III + Fe2+ (R11329, EC 4.99.1.9). Catalysed by protoporphyrin/coproporphyrin ferrochelatase: hemH.
Cob(I)yrinate a,c diamide => Adenosyl cobyrinate a,c diamide. Cob(I)yrinate a,c diamide + ATP <=> Adenosyl cobyrinate a,c diamide + Triphosphate (R05220, EC 2.5.1.17). Catalysed by cob(I)alamin adenosyltransferase: ACBO_06030.
Uroporphyrinogen I => Coproporphyrinogen I. Uroporphyrinogen I <=> Coproporphyrinogen I + 4 CO2 (R04972, EC 4.1.1.37). Catalysed by uroporphyrinogen decarboxylase: hemE.
Fe2+ => Fe3+. Oxygen + 4 Fe2+ + 4 H+ <=> 4 Fe3+ + 2 H2O (R00078, EC 1.16.3.1). Catalysed by bacterioferritin: bfrB (ACBO_03010), bfrA (ACBO_06860).
Heme => Heme O. Heme + H2O + trans,trans-Farnesyl diphosphate <=> Heme O + Diphosphate (R07411, EC 2.5.1.141). Catalysed by heme o synthase: cyoE (ACBO_18710).
Cob(I)alamin => Cobamide coenzyme. ATP + Cob(I)alamin <=> Triphosphate + Cobamide coenzyme (R01492, EC 2.5.1.17). Catalysed by cob(I)alamin adenosyltransferase: ACBO_06030.
Cobinamide => Adenosyl cobinamide. ATP + Cobinamide <=> Triphosphate + Adenosyl cobinamide (R07268, EC 2.5.1.17). Catalysed by cob(I)alamin adenosyltransferase: ACBO_06030.

This pathway is Porphyrin metabolism - Acinetobacter bouvetii.
KEGG pathway abou00860
Class: Metabolism > Metabolism of cofactors and vitamins

Porphyrins are a group of chemical compounds with the backbone ring structure consisting of four linked pyrrole units. Metal complexes of porphyrins, as well as those of corrinoids with the one-carbon shorter ring structure, play important biological roles. They include iron-containing heme, magnesium-containing chlorophyll, nickel-containing coenzyme F430 and cobalt-containing cobamide (such as vitamin B12 coenzyme) as shown in this map.

## Modules complete in this genome
Heme biosynthesis, plants and bacteria, glutamate => heme (M00121)
Siroheme biosynthesis, glutamyl-tRNA => siroheme (M00846)
